L-threonine biosynthesis in Stappia taiwanensis

Class: Amino-acid biosynthesis. Proteins placed by automatic annotation (unreviewed entries).

Sub-pathway: L-threonine from L-aspartate
Step 1 of 5: aspartate kinase (EC 2.7.2.4). Genes: H1W37_06800 (A0A838XQM9)
  L-aspartate + ATP = 4-phospho-L-aspartate + ADP [RHEA:23776]
Step 2 of 5: aspartate-semialdehyde dehydrogenase (EC 1.2.1.11). Genes: asd (H1W37_07760, A0A838XXM6)
  L-aspartate 4-semialdehyde + phosphate + NADP(+) = 4-phospho-L-aspartate + NADPH + H(+) [RHEA:24284]
Step 4 of 5: homoserine kinase (EC 2.7.1.39). Genes: thrB (H1W37_10050, A0A838XNA5)
  L-homoserine + ATP = O-phospho-L-homoserine + ADP + H(+) [RHEA:13985]
Step 5 of 5: threonine synthase (EC 4.2.3.1). Genes: H1W37_10075 (A0A838XZ18)
  O-phospho-L-homoserine + H2O = L-threonine + phosphate [RHEA:10840]

Not placed at a step:
Other members. Genes: H1W37_01195 (A0A838XTN7)
